Cholesterol biosynthesis 1 (Bloch pathway) in Macaca mulatta
Subsystem of 9544 (GEMsforTrophicLevels), a genome-scale metabolic model of Macaca mulatta. It holds 23 reactions and 17 genes.

1. HMR_1440, EC 1.1.1.34
   2 H+ + HMG-CoA + 2 NADPH => (R)-mevalonate + CoA + 2 NADP+  (cytosol)
   Genes: HMGCR
   Evidence: PMID 10698924, 11108725, 12454262, 3745272, 3883347

2. HMR_1445, EC 2.7.1.36
   (R)-mevalonate + ATP => (R)-5-phosphomevalonate + ADP + H+  (cytosol)
   Genes: MVK
   Evidence: PMID 1377680, 14730012, 11108725, 11111075, 12121718, 17180682, 7904598

3. HMR_1448, EC 2.7.4.2
   (R)-5-diphosphomevalonate + ADP <=> (R)-5-phosphomevalonate + ATP  (cytosol)
   Genes: PMVK
   Evidence: PMID 16519518, 14729858, 10191291, 11108725, 12121718, 17180682, 8663599

4. HMR_1454, EC 5.3.3.2
   isopentenyl-pPP => dimethylallyl-PP  (cytosol)
   Genes: IDI1
   Evidence: PMID 8806705, 11108725, 12121718, 17180682

5. Farnesyl-Diphosphate:Farnesyl-Diphosphate Farnesyltransferase, EC 2.5.1.21
   PPi + presqualene-PP <=> 2 farnesyl-PP  (cytosol)
   Genes: FDFT1
   Evidence: PMID 10896663, 11108725, 1527001, 17180682, 7864626, 8509416

6. Presqualene-Diphosphate Diphosphate-Lyase (Reducing, Squalene-Forming), EC 2.5.1.21
   H+ + NADPH + presqualene-PP => NADP+ + PPi + squalene  (cytosol)
   Genes: FDFT1
   Evidence: PMID 10896663, 10449533, 1527001, 7864626, 8509416

7. HMR_1470, EC 1.14.13.132
   H+ + NADPH + O2 + squalene => H2O + NADP+ + squalene 2,3-oxide  (cytosol)
   Genes: SQLE
   Evidence: PMID 10666321, 10484604, 11108725, 7946524, 8993542

8. HMR_1473, EC 5.4.99.7
   squalene 2,3-oxide => lanosterol  (cytosol)
   Genes: LSS
   Evidence: PMID 8593458, 5918048, 10484604, 11108725, 7639730, 7946524, 8993542

9. HMR_1484, EC 1.3.1.70
   4,4-dimethyl-5alpha-cholesta-8,14,24-trien-3beta-ol + H+ + NADPH => 14-demethyllanosterol + NADP+  (cytosol)
   Genes: LBR or TM7SF2
   Evidence: PMID 16784888, 11969204, 7946524

10. Methylsterol Monooxygenase, EC 1.14.13.72
   14-demethyllanosterol + H+ + NADPH + O2 => 4alpha-hydroxymethyl-4beta-methyl-5alpha-cholesta-8,24-dien-3beta-ol + H2O + NADP+  (cytosol)
   Genes: FAXDC2 or MSMO1

11. Methylsterol Monooxygenase, EC 1.14.13.72
   4alpha-hydroxymethyl-4beta-methyl-5alpha-cholesta-8,24-dien-3beta-ol + H+ + NADPH + O2 => 4alpha-formyl-4beta-methyl-5alpha-cholesta-8,24-dien-3beta-ol + 2 H2O + NADP+  (cytosol)
   Genes: FAXDC2 or MSMO1

12. Methylsterol Monooxygenase, EC 1.14.13.72
   4alpha-formyl-4beta-methyl-5alpha-cholesta-8,24-dien-3beta-ol + H+ + NADPH + O2 => 4alpha-carboxy-4beta-methyl-5alpha-cholesta-8,24-dien-3beta-ol + H2O + NADP+  (cytosol)
   Genes: FAXDC2 or MSMO1

13. 3Beta-Hydroxysteroid-4Alpha-Carboxylate 3-Dehydrogenase (Decarboxylating), EC 1.1.1.170
   4alpha-carboxy-4beta-methyl-5alpha-cholesta-8,24-dien-3beta-ol + NADP+ => 3-keto-4-methylzymosterol + CO2 + H+ + NADPH  (cytosol)
   Genes: NSDHL or LOC706218
   Evidence: PMID 10369263, 11969204, 12837764, 14506130, 7946524

14. 3Beta-Hydroxysteroid 3-Dehydrogenase, EC 1.1.1.270
   3-keto-4-methylzymosterol + 3 H+ + NADP+ <=> 4alpha-methylzymosterol + NADPH  (cytosol)
   Genes: HSD17B7
   Evidence: PMID 11969204, 10544267, 12732193, 12829805

15. Methylsterol Monooxygenase, EC 1.14.13.72
   4alpha-methylzymosterol + H+ + NADPH + O2 => 4alpha-hydroxymethyl-5alpha-cholesta-8,24-dien-3beta-ol + H2O + NADP+  (cytosol)
   Genes: FAXDC2 or MSMO1

16. Methylsterol Monooxygenase, EC 1.14.13.72
   4alpha-hydroxymethyl-5alpha-cholesta-8,24-dien-3beta-ol + H+ + NADPH + O2 => 4alpha-formyl-5alpha-cholesta-8,24-dien-3beta-ol + 2 H2O + NADP+  (cytosol)
   Genes: FAXDC2 or MSMO1

17. Methylsterol Monooxygenase, EC 1.14.13.72
   4alpha-formyl-5alpha-cholesta-8,24-dien-3beta-ol + H+ + NADPH + O2 => 4alpha-carboxy-5alpha-cholesta-8,24-dien-3beta-ol + H2O + NADP+  (cytosol)
   Genes: FAXDC2 or MSMO1

18. 3Beta-Hydroxysteroid-4Alpha-Carboxylate 3-Dehydrogenase (Decarboxylating), EC 1.1.1.170
   4alpha-carboxy-5alpha-cholesta-8,24-dien-3beta-ol + NADP+ => 5alpha-cholesta-8,24-dien-3-one + CO2 + H+ + NADPH  (cytosol)
   Genes: NSDHL
   Evidence: PMID 14506130

19. 3Beta-Hydroxysteroid 3-Dehydrogenase, EC 1.1.1.270
   5alpha-cholesta-8,24-dien-3-one + H+ + NADPH => NADP+ + zymosterol  (cytosol)
   Genes: HSD17B7
   Evidence: PMID 11969204

20. HMR_1496, EC 1.1.1.170
   4alpha-carboxy-4beta-methyl-5alpha-cholesta-8,24-dien-3beta-ol + NAD+ => 3-keto-4-methylzymosterol + CO2 + H+ + NADH  (cytosol)
   Genes: NSDHL
   Evidence: PMID 14506130, 10369263, 11969204, 12837764, 7946524

21. HMR 1516, EC 1.14.21.6
   5alpha-cholesta-7,24-dien-3beta-ol + H+ + NADPH + O2 => 7-dehydrodesmosterol + 2 H2O + NADP+  (cytosol)
   Genes: SC5D
   Evidence: PMID 12189593, 12812989, 11969204

22. HMR_1519, EC 1.3.1.21
   7-dehydrodesmosterol + H+ + NADPH => desmosterol + NADP+  (cytosol)
   Genes: DHCR7
   Evidence: PMID 9465114, 15670717, 11111101

23. HMR_1526, EC 1.3.1.72
   desmosterol + H+ + NADPH => cholesterol + NADP+  (cytosol)
   Genes: DHCR24
   Evidence: PMID 11519011, 15670717, 7946524, 9465114